Organism: Sus scrofa

Receptors in cell-cell communication lists:
- CD5: listed by ConnectomeDB2025; inferred from the human pair; PMID 1711157, 8757302, 8806810
- CD6: listed by ConnectomeDB2025; inferred from the human pair; PMID 39026665

Ligand: CD72